IMP biosynthesis via salvage pathway in Kitasatospora viridis

Class: Purine metabolism. Proteins placed by automatic annotation (unreviewed entries).

Sub-pathway: IMP from hypoxanthine
Step 1 of 1: hypoxanthine phosphoribosyltransferase (EC 2.4.2.8). Genes: FHX73_112277 (A0A561UGI4)
  IMP + diphosphate = hypoxanthine + 5-phospho-alpha-D-ribose 1-diphosphate [RHEA:17973]
  GMP + diphosphate = guanine + 5-phospho-alpha-D-ribose 1-diphosphate [RHEA:25424]
